A KEGG organism pathway
Organism: Taurulus bubalis (long-spined sea-scorpion)
Derived from the reference map by orthology, which does not show that the pathway is active here.
Only part of this genome's gene assignments is listed here.

Reactions
D-Glyceraldehyde 3-phosphate <=> Glycerone phosphate (R01015, EC 5.3.1.1). Catalysed by triosephosphate isomerase (TIM): tpi1b (306744495), LOC306748832 (306748832).
D-Glyceraldehyde 3-phosphate + Glycerone phosphate => D-Fructose 1,6-bisphosphate. D-Fructose 1,6-bisphosphate <=> Glycerone phosphate + D-Glyceraldehyde 3-phosphate (R01068, EC 4.1.2.13). Catalysed by fructose-bisphosphate aldolase, class I: aldocb (306733172), LOC306742308 (306742308), aldob (306745484), LOC306750392 (306750392), aldoab (306753701).
D-Erythrose 4-phosphate + Glycerone phosphate => Sedoheptulose 1,7-bisphosphate. Sedoheptulose 1,7-bisphosphate <=> Glycerone phosphate + D-Erythrose 4-phosphate (R01829, EC 4.1.2.13). Catalysed by fructose-bisphosphate aldolase, class I: aldocb, LOC306742308, aldob, LOC306750392, aldoab.
Oxaloacetate <=> L-Aspartate. L-Aspartate + 2-Oxoglutarate <=> Oxaloacetate + L-Glutamate (R00355, EC 2.6.1.1). Catalysed by aspartate aminotransferase, mitochondrial: LOC306734980 (306734980).
Oxaloacetate => (S)-Malate. (S)-Malate + NAD+ <=> Oxaloacetate + NADH + H+ (R00342, EC 1.1.1.37). Catalysed by malate dehydrogenase: mdh2 (306744573).

This pathway is Carbon fixation in photosynthetic organisms - Taurulus bubalis (long-spined sea-scorpion).
KEGG pathway tbu00710
Class: Metabolism > Energy metabolism
